1-deoxy-D-xylulose 5-phosphate biosynthesis in Azonexus hydrophilus

Class: Metabolic intermediate biosynthesis. Proteins placed by automatic annotation (unreviewed entries).

Sub-pathway: 1-deoxy-D-xylulose 5-phosphate from D-glyceraldehyde 3-phosphate and pyruvate
Step 1 of 1: 1-deoxy-D-xylulose-5-phosphate synthase (EC 2.2.1.7). Genes: dxs (BJN45_10720, A0A1R1I5U8)
  D-glyceraldehyde 3-phosphate + pyruvate + H(+) = 1-deoxy-D-xylulose 5-phosphate + CO2 [RHEA:12605]
